Chorismate biosynthesis in Johnevansia muelleri (SeqCode)

Class: Metabolic intermediate biosynthesis. Proteins placed by automatic annotation (unreviewed entries).

Sub-pathway: chorismate from D-erythrose 4-phosphate and phosphoenolpyruvate
Step 1 of 7: 3-deoxy-7-phosphoheptulonate synthase (EC 2.5.1.54). Genes: aroF (CEM_144, A0A078KEH3)
  D-erythrose 4-phosphate + phosphoenolpyruvate + H2O = 7-phospho-2-dehydro-3-deoxy-D-arabino-heptonate + phosphate [RHEA:14717]
Step 2 of 7: 3-dehydroquinate synthase (EC 4.2.3.4). Genes: aroB (CEM_057, A0A078KHQ2)
  7-phospho-2-dehydro-3-deoxy-D-arabino-heptonate = 3-dehydroquinate + phosphate [RHEA:21968]
Step 3 of 7: 3-dehydroquinate dehydratase (EC 4.2.1.10). Genes: aroQ (CEM_020, A0A078KDL8)
  3-dehydroquinate = 3-dehydroshikimate + H2O [RHEA:21096]
Step 4 of 7: shikimate dehydrogenase (NADP(+)) (EC 1.1.1.25). Genes: aroE (CEM_164, A0A078KB83)
  shikimate + NADP(+) = 3-dehydroshikimate + NADPH + H(+) [RHEA:17737]
Step 5 of 7: shikimate kinase (EC 2.7.1.71). Genes: aroK (CEM_056, A0A078KDP9)
  shikimate + ATP = 3-phosphoshikimate + ADP + H(+) [RHEA:13121]
Step 6 of 7: 3-phosphoshikimate 1-carboxyvinyltransferase (EC 2.5.1.19). Genes: aroA (CEM_361, A0A078KBR8)
  3-phosphoshikimate + phosphoenolpyruvate = 5-O-(1-carboxyvinyl)-3-phosphoshikimate + phosphate [RHEA:21256]
Step 7 of 7: chorismate synthase (EC 4.2.3.5). Genes: aroC (CEM_190, A0A078KEN4)
  5-O-(1-carboxyvinyl)-3-phosphoshikimate = chorismate + phosphate [RHEA:21020]
